Organism: Brachypodium distachyon
Source: MapMan bin assignment (PLAZA 5.0)

Regulatory factor (2):
- LOC100846216 (protein FLUORESCENT IN BLUE LIGHT, chloroplastic)
- LOC100829743 (protein FLUORESCENT IN BLUE LIGHT, chloroplastic)

Regulatory factor (1):
LOC100831263

MapMan bin: Coenzyme metabolism > tetrapyrrol biosynthesis > 5-aminolevulinic acid formation > glutamyl-tRNA reductase regulation
Identifier: 7.12.1.3
Parent bin: Coenzyme metabolism > tetrapyrrol biosynthesis > 5-aminolevulinic acid formation
Child terms with annotated genes: Coenzyme metabolism > tetrapyrrol biosynthesis > 5-aminolevulinic acid formation > glutamyl-tRNA reductase regulation > regulatory factor (FLU) (2); Coenzyme metabolism > tetrapyrrol biosynthesis > 5-aminolevulinic acid formation > glutamyl-tRNA reductase regulation > regulatory factor (GluTRBP) (1)
